Organism: Pontibacter actiniarum. Proteins placed by automatic annotation (unreviewed entries).

Member: aldose 1-epimerase (EC 5.1.3.3). Genes: CA264_09120 (A0A1X9YRS0)
  alpha-D-glucose = beta-D-glucose [RHEA:10264]

Pathway: hexose metabolism (carbohydrate metabolism) in Pontibacter actiniarum.
